Organism: Pseudomonas sihuiensis. Proteins placed by automatic annotation (unreviewed entries).

Other members. Genes: efp (SAMN05216363_1172, A0A1H2LCK8)

Pathway: polypeptide chain elongation (protein biosynthesis) in Pseudomonas sihuiensis.
